# Cell cycle - Caulobacter - Asaia bogorensis
KEGG pathway abg04112
Organism: Asaia bogorensis (Prokaryotes > Bacteria > Alphaproteobacteria > Asaia)
Projected from a reference pathway through KEGG orthologs, so not all of it need apply to this organism.
Class: Cellular Processes > Cell growth and death

Interactions and regulation (reference wiring, genes placed by orthology):
- dnaA induces expression of dnaB.
- lon inhibits Asbog_00767 [ccrM].
- The complex of clpP + clpX inhibits Asbog_01939 [ctrA]/Asbog_02301 [ctrA].
- Asbog_01939 [ctrA]/Asbog_02301 [ctrA] induces expression of Asbog_01017 [ftsQ], ftsZ, ftsA, Asbog_01022 [ftsW], murG and Asbog_00767 [ccrM].

Genes:
- lon (Asbog_01105): Lon ATP-dependent protease [K01338; EC 3.4.21.53]
- clpP (Asbog_00125): ATP-dependent Clp protease proteolytic subunit [K01358; EC 3.4.21.92]
- clpP (Asbog_01103): ATP-dependent Clp protease proteolytic subunit [K01358; EC 3.4.21.92]
- dnaA (Asbog_01212): chromosomal replication initiator protein DnaA [K02313]
- dnaB (Asbog_00046): prophage replicative DNA helicase DnaB [K02314; EC 5.6.2.3]
- dnaB (Asbog_02684): prophage replicative DNA helicase DnaB [K02314; EC 5.6.2.3]
- murG (Asbog_01021): undecaprenyldiphospho-muramoylpentapeptide beta-N-acetylglucosaminyltransferase [K02563; EC 2.4.1.227]
- ftsZ (Asbog_01015): cell division protein FtsZ [K03531]
- clpX (Asbog_01104): ATP-dependent Clp protease ATP-binding subunit ClpX [K03544]
- Asbog_01022: cell division protein FtsW [K03588; EC 2.4.99.28]
- Asbog_01017: cell division protein FtsQ [K03589]
- ftsA (Asbog_01016): cell division protein FtsA [K03590]
- Asbog_01886: zinc metallopeptidase [K11749; EC 3.4.24.-]
- Asbog_00767: DNA methyltransferase [K13581; EC 2.1.1.72]
- Asbog_01939: two component transcriptional regulator cell cycle CtrA [K13584]
- Asbog_02301: two component transcriptional regulator [K13584]
